Transport in Prevotella pallens ATCC 700821
Subsystem of EMBL GEMs Prevotella pallens ATCC 700821, a genome-scale metabolic model of Prevotella pallens ATCC 700821. It holds 37 reactions and 15 genes.
The model file names no subsystems; reactions are grouped by the subsystem or pathway that their identifiers have in BiGG, VMH, KEGG or MetaCyc, so a group may be only a fragment of its pathway.

1. 4-hydroxy-L-threonine transport (4HTHRtex)
   4-Hydroxy-L-threonine [extracellular space] ⇌ 4-Hydroxy-L-threonine [periplasm]

2. L arabinitol transport via passive diffusion (ABTt_1)
   L Arabinitol [extracellular space] ⇌ L Arabinitol [cytosol]

3. Adenosine transport in via proton symport (ADNt2)
   Adenosine [extracellular space] + H+ [extracellular space] → Adenosine [cytosol] + H+ [cytosol]
   Genes: WP_006045029.1

4. L-arabinose transport via proton symport (ARBt2r)
   L-Arabinose [extracellular space] + H+ [extracellular space] ⇌ L-Arabinose [cytosol] + H+ [cytosol]

5. L asparagine reversible transport via proton symport (ASNt2r)
   L-Asparagine [extracellular space] + H+ [extracellular space] ⇌ L-Asparagine [cytosol] + H+ [cytosol]
   Genes: DX009_RS08220

6. L aspartate reversible transport via proton symport (ASPt2r)
   L-Aspartate [extracellular space] + H+ [extracellular space] ⇌ L-Aspartate [cytosol] + H+ [cytosol]
   Genes: DX009_RS08220

7. Calcium efflux  via ABC system (CA2abc1), EC 3.6.3, 3.6.3.8
   ATP [cytosol] + Calcium [cytosol] + H2O [cytosol] → ADP [cytosol] + H+ [cytosol] + Phosphate [cytosol] + Calcium [extracellular space]
   Genes: WP_040595360.1

8. Cadmium transport out via ABC system (CD2abc1), EC 3.6.3.46
   ATP [cytosol] + Cadmium [cytosol] + H2O [cytosol] → ADP [cytosol] + H+ [cytosol] + Phosphate [cytosol] + Cadmium [extracellular space]
   Genes: WP_040595355.1

9. Chromate transport out via proton antiport (CRO4t3)
   H+ [extracellular space] + Chromate [cytosol] → H+ [cytosol] + Chromate [extracellular space]
   Genes: DX009_RS08270

10. Copper export via ATPase (Cut1), EC 3.6.3.4
   ATP [cytosol] + Cu2+ [cytosol] + H2O [cytosol] → ADP [cytosol] + H+ [cytosol] + Phosphate [cytosol] + Cu2+ [extracellular space]
   Genes: WP_006044607.1 or WP_040595757.1

11. Cys Gly transport in via symport (CYSGLYt2ir)
   Cys-Gly [extracellular space] + H+ [extracellular space] → Cys-Gly [cytosol] + H+ [cytosol]

12. L cystine transport via ABC system (CYSTabc)
   ATP [cytosol] + H2O [cytosol] + L-Cystathionine [extracellular space] → ADP [cytosol] + L-Cystathionine [cytosol] + H+ [cytosol] + Phosphate [cytosol]

13. Cytidine transport in via proton symport (CYTDt2)
   Cytidine [extracellular space] + H+ [extracellular space] → Cytidine [cytosol] + H+ [cytosol]
   Genes: WP_006045029.1

14. Iron (II) transport via ABC system (FE2abc)
   ATP [cytosol] + H2O [cytosol] + Fe2+ [extracellular space] → ADP [cytosol] + Fe2+ [cytosol] + H+ [cytosol] + Phosphate [cytosol]
   Genes: WP_006046216.1

15. D galactose transport in via proton symport (GALt2)
   D-Galactose [extracellular space] + H+ [extracellular space] → D-Galactose [cytosol] + H+ [cytosol]
   Genes: WP_006045558.1

16. Galactitol transport via PEP:Pyr PTS (GALTpts)
   Phosphoenolpyruvate [cytosol] + Galactitol [extracellular space] → Galactitol 1-phosphate [cytosol] + Pyruvate [cytosol]

17. Glycogen transport in (GLYCOGENt)
   Glycogen [extracellular space] → Glycogen [cytosol]

18. Hexadecanoate transport via proton symport (HDCAt2pp)
   H+ [periplasm] + Hexadecanoate (n-C16:0) [periplasm] → H+ [cytosol] + Hexadecanoate (n-C16:0) [cytosol]
   Genes: DX009_RS04565

19. L histidine reversible transport via proton symport (HISt2r)
   H+ [extracellular space] + L-Histidine [extracellular space] ⇌ H+ [cytosol] + L-Histidine [cytosol]

20. Ydroxyphenylacetate transport in via proton symporter (HPACt2r)
   H+ [extracellular space] + 4-Hydroxyphenylacetate [extracellular space] ⇌ H+ [cytosol] + 4-Hydroxyphenylacetate [cytosol]

21. Inosine transport in via proton symport (INSt2)
   H+ [extracellular space] + Inosine [extracellular space] → H+ [cytosol] + Inosine [cytosol]
   Genes: WP_006045029.1

22. L malate reversible transport via proton symport (MALt2r)
   H+ [extracellular space] + L-Malate [extracellular space] ⇌ H+ [cytosol] + L-Malate [cytosol]
   Genes: DX009_RS08220

23. Malate transport via diffusion (periplasm to cytosol) (MALtpp)
   H+ [periplasm] + L-Malate [periplasm] ⇌ H+ [cytosol] + L-Malate [cytosol]

24. MALTHPabc
   ATP [cytosol] + H2O [cytosol] + Maltoheptaose [extracellular space] → ADP [cytosol] + H+ [cytosol] + Maltoheptaose [cytosol] + Phosphate [cytosol]

25. MAN1P transport inout via proton symport (MAN1Pt6)
   H+ [extracellular space] + D-Mannose 1-phosphate [extracellular space] ⇌ H+ [cytosol] + D-Mannose 1-phosphate [cytosol]

26. Magnesium transport via ABC system (MG2abc), EC 3.6.3.2
   ATP [cytosol] + H2O [cytosol] + Magnesium [extracellular space] → ADP [cytosol] + H+ [cytosol] + Magnesium [cytosol] + Phosphate [cytosol]
   Genes: DX009_RS07515

27. Nickel transport via ABC system (NIabc), EC 3.6.3.24
   ATP [cytosol] + H2O [cytosol] + Nickel [extracellular space] → ADP [cytosol] + H+ [cytosol] + Nickel [cytosol] + Phosphate [cytosol]

28. Octadecenoate transport via proton symport (OCDCEAt2pp)
   H+ [periplasm] + Octadecenoate (n-C18:1) [periplasm] → H+ [cytosol] + Octadecenoate (n-C18:1) [cytosol]

29. L phenylalanine reversible transport via proton symport (PHEt2r)
   H+ [extracellular space] + L-Phenylalanine [extracellular space] ⇌ H+ [cytosol] + L-Phenylalanine [cytosol]

30. Phosphate transport in/out via three Na+ symporter (PIt7)
   3 Sodium [extracellular space] + Phosphate [extracellular space] → 3 Sodium [cytosol] + Phosphate [cytosol]
   Genes: WP_006043866.1

31. Sulfate transport in via proton symport (SO4t2)
   H+ [extracellular space] + Sulfate [extracellular space] → H+ [cytosol] + Sulfate [cytosol]
   Genes: WP_006045361.1

32. Thymidine transport in via proton symport (THMDt2)
   H+ [extracellular space] + Thymidine [extracellular space] → H+ [cytosol] + Thymidine [cytosol]
   Genes: WP_006045029.1

33. Thymine transport inout via proton symport (THMt6)
   H+ [extracellular space] + Thymine [extracellular space] ⇌ H+ [cytosol] + Thymine [cytosol]

34. Trehalose  transport via ABC system (TREabc)
   ATP [cytosol] + H2O [cytosol] + Trehalose [extracellular space] → ADP [cytosol] + H+ [cytosol] + Phosphate [cytosol] + Trehalose [cytosol]

35. Trehalose transport via PEP:Pyr PTS (TREpts), EC 2.7.1.69
   Phosphoenolpyruvate [cytosol] + Trehalose [extracellular space] → Pyruvate [cytosol] + Alpha,alpha'-Trehalose 6-phosphate [cytosol]

36. Uracil transport in via proton symport (URAt2)
   H+ [extracellular space] + Uracil [extracellular space] → H+ [cytosol] + Uracil [cytosol]
   Genes: DX009_RS03510

37. Xanthine transport in via proton symport (XANt2)
   H+ [extracellular space] + Xanthine [extracellular space] → H+ [cytosol] + Xanthine [cytosol]
   Genes: DX009_RS03630